Fatty acid beta-oxidation in Solilutibacter silvestris

Class: Lipid metabolism. Proteins placed by automatic annotation (unreviewed entries).

Member: long-chain-acyl-CoA dehydrogenase (EC 1.3.8.8); medium-chain acyl-CoA dehydrogenase (EC 1.3.8.7). Genes: Lysil_1592 (A0A2K1PXA4)
  a long-chain 2,3-saturated fatty acyl-CoA + oxidized [electron-transfer flavoprotein] + H(+) = a long-chain (2E)-enoyl-CoA + reduced [electron-transfer flavoprotein] [RHEA:17721]
  a medium-chain 2,3-saturated fatty acyl-CoA + oxidized [electron-transfer flavoprotein] + H(+) = a medium-chain (2E)-enoyl-CoA + reduced [electron-transfer flavoprotein] [RHEA:14477]
Member: 3-hydroxyacyl-CoA dehydrogenase (EC 1.1.1.35). Genes: Lysil_2051 (A0A2K1PYK6), Lysil_2433 (A0A2K1Q023)
  a (3S)-3-hydroxyacyl-CoA + NAD(+) = a 3-oxoacyl-CoA + NADH + H(+) [RHEA:22432]
